Organism: Paenibacillus borealis. Proteins placed by automatic annotation (unreviewed entries).

Member: tRNA (guanine(46)-N(7))-methyltransferase (EC 2.1.1.33). Genes: trmB (PBOR_07715, A0A089MJX0)
  guanosine(46) in tRNA + S-adenosyl-L-methionine = N(7)-methylguanosine(46) in tRNA + S-adenosyl-L-homocysteine [RHEA:42708]

Pathway: N(7)-methylguanine-tRNA biosynthesis (trna modification) in Paenibacillus borealis.
